# beta-Lactam resistance - Chryseobacterium gleum
KEGG pathway cgle01501
Organism: Chryseobacterium gleum (Prokaryotes > Bacteria > Bacteroidota > Chryseobacterium)
Genes are placed on KEGG's reference pathway by orthology. The organism may not use every step.
Class: Human Diseases > Drug resistance: antimicrobial

[Interactions and regulation (reference wiring, genes placed by orthology)]
* ybbD indirectly inhibits mecI/blaI/NCTC11432_00373 [blaI].
* mecI/blaI/NCTC11432_00373 [blaI] represses expression of per1.
* per1 inhibits beta-Lactam antibiotics.
* beta-Lactam antibiotics inhibits mrcA, ftsI, penA and the complex of bepE_1 group (bepE_1, mdtC, bepE_2, bepE_3, bepE_4, cusA_1, bepE_5, czcA_10, bepE_6) + bepF_1 group (bepF_1, mexA, bepF_2, ttgA, bepF_3, bepF_4) + oprM_2 group (oprM_2, bepC_1, bepC_2, oprM_1, oprM_3, oprM_4, oprM_5, oprM_6, oprM_7, ttgC, NCTC11432_00009 [tolC], NCTC11432_00164 [tolC], NCTC11432_00973 [tolC], NCTC11432_01920 [tolC], NCTC11432_03507 [tolC], NCTC11432_04719 [tolC]).
* beta-Lactam antibiotics indirectly activates ampG.
* beta-Lactam antibiotics activates blaR1/NCTC11432_01052 [blaR1].
* blaR1/NCTC11432_01052 [blaR1] inhibits mecI/blaI/NCTC11432_00373 [blaI].
* ampG indirectly activates ybbD.
* blaB1 inhibits beta-Lactam antibiotics.

[Genes]
* ampG (NCTC11432_03564): muropeptide transporter [K08218]
* ybbD (NCTC11432_03901): beta-hexosaminidase [K01207; EC 3.2.1.52]
* NCTC11432_01052: Antirepressor regulating drug resistance, predicted signal transduction N-terminal membrane component [K02172]
* blaR1 (NCTC11432_03150): Regulatory protein BlaR1 [K02172]
* NCTC11432_00373: copper transport repressor, CopY/TcrY family [K02171]
* mecI (NCTC11432_01053): Methicillin resistance regulatory protein mecI [K02171]
* blaI (NCTC11432_03149): Regulatory protein BlaI [K02171]
* per1 (NCTC11432_01655): Extended-spectrum beta-lactamase PER-1 precursor [K17836; EC 3.5.2.6]
* bepF_1 (NCTC11432_00465): Efflux pump periplasmic linker BepF [K03585]
* mexA (NCTC11432_01026): Multidrug resistance protein mexA precursor [K03585]
* bepF_2 (NCTC11432_01749): Efflux pump periplasmic linker BepF [K03585]
* acrA_1 (NCTC11432_02524): Acriflavine resistance protein
* ttgA (NCTC11432_03424): Probable efflux pump periplasmic linker ttgA precursor [K03585]
* bepF_3 (NCTC11432_03505): Efflux pump periplasmic linker BepF [K03585]
* bepF_4 (NCTC11432_04256): Efflux pump periplasmic linker BepF [K03585]
* acrA_2 (NCTC11432_04951): Acriflavine resistance protein
* bepE_1 (NCTC11432_00466): Efflux pump membrane transporter BepE [K18138]
* mdtC (NCTC11432_01025): Multidrug transporter MdtC [K18138]
* bepE_2 (NCTC11432_01750): Efflux pump membrane transporter BepE [K18138]
* bepE_3 (NCTC11432_02525): Efflux pump membrane transporter BepE [K18138]
* bepE_4 (NCTC11432_03425): Efflux pump membrane transporter BepE [K18138]
* cusA_1 (NCTC11432_03506): Cation efflux system protein CusA [K18138]
* bepE_5 (NCTC11432_04257): Efflux pump membrane transporter BepE [K18138]
* czcA_10 (NCTC11432_04606): Cation efflux system protein CzcA [K18138]
* bepE_6 (NCTC11432_04952): Efflux pump membrane transporter BepE [K18138]
* oprM_1 (NCTC11432_00467): Outer membrane protein oprM precursor [K18139]
* oprM_3 (NCTC11432_01751): Outer membrane protein oprM precursor [K18139]
* oprM_4 (NCTC11432_02526): Outer membrane protein oprM precursor [K18139]
* oprM_5 (NCTC11432_03426): Outer membrane protein oprM precursor [K18139]
* oprM_6 (NCTC11432_04258): Outer membrane protein oprM precursor [K18139]
* oprM_7 (NCTC11432_04953): Outer membrane protein oprM precursor [K18139]
* ttgC (NCTC11432_05213): Probable efflux pump outer membrane protein ttgC precursor [K18139]
* NCTC11432_00009: type I secretion outer membrane protein, TolC family [K12340]
* NCTC11432_00164: type I secretion outer membrane protein, TolC family [K12340]
* NCTC11432_00973: type I secretion outer membrane protein, TolC family [K12340]
* oprM_2 (NCTC11432_01027): Outer membrane protein oprM precursor [K12340]
* bepC_1 (NCTC11432_01497): Outer membrane efflux protein BepC precursor [K12340]
* NCTC11432_01920: type I secretion outer membrane protein, TolC family [K12340]
* bepC_2 (NCTC11432_03350): Outer membrane efflux protein BepC precursor [K12340]
* NCTC11432_03507: type I secretion outer membrane protein, TolC family [K12340]
* NCTC11432_04719: outer membrane channel protein [K12340]
* mrcA (NCTC11432_03485): Penicillin-binding protein 1A [K05366; EC 2.4.99.28, 3.4.16.4]
* ftsI (NCTC11432_03501): Peptidoglycan synthase FtsI precursor [K05515; EC 3.4.16.4]
* penA (NCTC11432_03209): Penicillin-binding protein 2 [K03587; EC 3.4.16.4]
* blaB1 (NCTC11432_00854): Carbapenem-hydrolyzing beta-lactamase BlaB-1 precursor [K17837; EC 3.5.2.6]

[Modules complete in this genome]
* beta-Lactam resistance, Bla system (M00627)
